Organism: Leptospira jelokensis. Proteins placed by automatic annotation (unreviewed entries).

Other members. Genes: EHQ62_02590 (A0A4Z0ZWK3)

Pathway: UDP-alpha-D-xylose biosynthesis (nucleotide-sugar biosynthesis) in Leptospira jelokensis.
